Coenzyme A biosynthesis in Marinitenerispora sediminis

Class: Cofactor biosynthesis. Proteins placed by automatic annotation (unreviewed entries).

Sub-pathway: CoA from (R)-pantothenate
Step 1 of 5: pantothenate kinase (EC 2.7.1.33). Genes: coaA (DEF24_19090, A0A368T1V9), coaX (DEF24_11705, A0A368T651)
  (R)-pantothenate + ATP = (R)-4'-phosphopantothenate + ADP + H(+) [RHEA:16373]
Step 3 of 5: phosphopantothenoylcysteine decarboxylase (EC 4.1.1.36); phosphopantothenate--cysteine ligase (CTP) (EC 6.3.2.5). Genes: coaBC (DEF24_00140, A0A368TBY6)
  N-[(R)-4-phosphopantothenoyl]-L-cysteine + H(+) = (R)-4'-phosphopantetheine + CO2 [RHEA:16793]
  (R)-4'-phosphopantothenate + L-cysteine + CTP = N-[(R)-4-phosphopantothenoyl]-L-cysteine + CMP + diphosphate + H(+) [RHEA:19397]
Step 4 of 5: pantetheine-phosphate adenylyltransferase (EC 2.7.7.3). Genes: coaD (DEF24_01105, A0A368TEI7)
  (R)-4'-phosphopantetheine + ATP + H(+) = 3'-dephospho-CoA + diphosphate [RHEA:19801]
Step 5 of 5: dephospho-CoA kinase (EC 2.7.1.24). Genes: coaE (DEF24_03685, A0A368TD60)
  3'-dephospho-CoA + ATP = ADP + CoA + H(+) [RHEA:18245]
